Pathway: Porphyrin metabolism - Pseudomonas phytophila
KEGG pathway ppao00860
Organism: Pseudomonas phytophila (Prokaryotes > Bacteria > other Gammaproteobacteria > Pseudomonas)
The steps and any description are KEGG's general ones. This genome's genes are matched to them by orthology.
Class: Metabolism > Metabolism of cofactors and vitamins

Porphyrins are a group of chemical compounds with the backbone ring structure consisting of four linked pyrrole units. Metal complexes of porphyrins, as well as those of corrinoids with the one-carbon shorter ring structure, play important biological roles. They include iron-containing heme, magnesium-containing chlorophyll, nickel-containing coenzyme F430 and cobalt-containing cobamide (such as vitamin B12 coenzyme) as shown in this map.

## Heme biosynthesis, plants and bacteria, glutamate => heme (module M00121, complete in this genome)
1. L-Glutamate => L-Glutamyl-tRNA(Glu). tRNA(Glu) + L-Glutamate + ATP <=> L-Glutamyl-tRNA(Glu) + Diphosphate + AMP (R05578, EC 6.1.1.17). Catalysed by glutamyl-tRNA synthetase: gltX (K3169_18925).
2. L-Glutamyl-tRNA(Glu) => (S)-4-Amino-5-oxopentanoate. L-Glutamyl-tRNA(Glu) + NADPH + H+ <=> (S)-4-Amino-5-oxopentanoate + tRNA(Glu) + NADP+ (R04109, EC 1.2.1.70). Catalysed by glutamyl-tRNA reductase: hemA (K3169_24220).
3. (S)-4-Amino-5-oxopentanoate => 5-Aminolevulinate. 5-Aminolevulinate <=> (S)-4-Amino-5-oxopentanoate (R02272, EC 5.4.3.8). Catalysed by glutamate-1-semialdehyde 2,1-aminomutase: hemL (K3169_26535).
4. 5-Aminolevulinate => Porphobilinogen. 2 5-Aminolevulinate <=> Porphobilinogen + 2 H2O (R00036, EC 4.2.1.24). Catalysed by porphobilinogen synthase: hemB (K3169_28390).
5. Porphobilinogen => Hydroxymethylbilane. 4 Porphobilinogen + H2O <=> Hydroxymethylbilane + 4 Ammonia (R00084, EC 2.5.1.61). Catalysed by hydroxymethylbilane synthase: hemC (K3169_00540).
6. Hydroxymethylbilane => Uroporphyrinogen III. Hydroxymethylbilane <=> Uroporphyrinogen III + H2O (R03165, EC 4.2.1.75). Catalysed by uroporphyrinogen-III synthase: K3169_00545.
7. Uroporphyrinogen III => Coproporphyrinogen III. Uroporphyrinogen III <=> Coproporphyrinogen III + 4 CO2 (R03197, EC 4.1.1.37). Catalysed by uroporphyrinogen decarboxylase: hemE (K3169_02900).
8. Coproporphyrinogen III => Protoporphyrinogen IX. Coproporphyrinogen III + Oxygen <=> Protoporphyrinogen IX + 2 CO2 + 2 H2O (R03220, EC 1.3.3.3). Catalysed by coproporphyrinogen III oxidase: hemF (K3169_00105). Alternatively: Coproporphyrinogen III + 2 S-Adenosyl-L-methionine <=> Protoporphyrinogen IX + 2 CO2 + 2 L-Methionine + 2 5'-Deoxyadenosine (R06895, EC 1.3.98.3). Catalysed by oxygen-independent coproporphyrinogen III oxidase: hemN (K3169_10780).
9. Protoporphyrinogen IX => Protoporphyrin. Protoporphyrinogen IX + 3 Acceptor <=> Protoporphyrin + 3 Reduced acceptor (R12605, EC 1.3.99.-). Catalysed by protoporphyrinogen IX oxidase: hemJ (K3169_27355).
10. Protoporphyrin => Heme. Protoporphyrin + Fe2+ <=> Heme + 2 H+ (R00310, EC 4.98.1.1). Catalysed by protoporphyrin/coproporphyrin ferrochelatase: hemH (K3169_24125).

## Cobalamin biosynthesis, cobyrinate a,c-diamide => cobalamin (module M00122, complete in this genome)
1. Cob(II)yrinate a,c diamide => Adenosyl cobyrinate a,c diamide. 2 ATP + 2 Cob(II)yrinate a,c diamide + [Reduced NADPH---hemoprotein reductase] <=> 2 Triphosphate + 2 Adenosyl cobyrinate a,c diamide + [Oxidized NADPH---hemoprotein reductase] (R12184, EC 2.5.1.17). Catalysed by cob(I)alamin adenosyltransferase: K3169_05795; cob(I)alamin adenosyltransferase: cobO (K3169_22360).
2. Adenosyl cobyrinate a,c diamide => Adenosyl cobyrinate hexaamide. Adenosyl cobyrinate a,c diamide + 4 L-Glutamine + 4 ATP + 4 H2O <=> Adenosyl cobyrinate hexaamide + 4 L-Glutamate + 4 Orthophosphate + 4 ADP (R05225, EC 6.3.5.10). Catalysed by adenosylcobyric acid synthase: K3169_22335.
3. Adenosyl cobyrinate hexaamide => Adenosyl cobinamide. ATP + Adenosyl cobyrinate hexaamide + (R)-1-Aminopropan-2-ol <=> ADP + Orthophosphate + Adenosyl cobinamide (R07302, EC 6.3.1.10). Catalysed by cobalamin biosynthesis protein CobC: cobD (K3169_22340); adenosylcobinamide-phosphate synthase: cbiB (K3169_22345).
4. Adenosyl cobinamide => Adenosyl cobinamide phosphate. Adenosyl cobinamide + ATP <=> Adenosyl cobinamide phosphate + ADP (R05221, EC 2.7.1.156). Catalysed by adenosylcobinamide kinase / adenosylcobinamide-phosphate guanylyltransferase: cobU (K3169_22330). Alternatively: Adenosyl cobinamide + GTP <=> Adenosyl cobinamide phosphate + GDP (R06558, EC 2.7.1.156). Catalysed by adenosylcobinamide kinase / adenosylcobinamide-phosphate guanylyltransferase: cobU.
- Alternative to steps 3-4: Adenosyl cobyrinate hexaamide => Adenosyl cobinamide phosphate. Adenosyl cobyrinate hexaamide + D-1-Aminopropan-2-ol O-phosphate + ATP <=> Adenosyl cobinamide phosphate + ADP + Orthophosphate (R06529, EC 6.3.1.10). Catalysed by cobalamin biosynthesis protein CobC: cobD; adenosylcobinamide-phosphate synthase: cbiB.
5. Adenosyl cobinamide phosphate => Adenosine-GDP-cobinamide. Adenosyl cobinamide phosphate + GTP <=> Adenosine-GDP-cobinamide + Diphosphate (R05222, EC 2.7.7.62). Catalysed by adenosylcobinamide kinase / adenosylcobinamide-phosphate guanylyltransferase: cobU.
6. New starting compound: Dimethylbenzimidazole => N1-(5-Phospho-alpha-D-ribosyl)-5,6-dimethylbenzimidazole. Nicotinate D-ribonucleotide + Dimethylbenzimidazole <=> Nicotinate + N1-(5-Phospho-alpha-D-ribosyl)-5,6-dimethylbenzimidazole + H+ (R04148, EC 2.4.2.21). Catalysed by nicotinate-nucleotide--dimethylbenzimidazole phosphoribosyltransferase: cobT (K3169_22325).
7. N1-(5-Phospho-alpha-D-ribosyl)-5,6-dimethylbenzimidazole => alpha-Ribazole. N1-(5-Phospho-alpha-D-ribosyl)-5,6-dimethylbenzimidazole + H2O <=> alpha-Ribazole + Orthophosphate (R04594, EC 3.1.3.73). Catalysed by alpha-ribazole phosphatase: K3169_22320.
8. Adenosine-GDP-cobinamide + alpha-Ribazole => Cobamide coenzyme. Cobamide coenzyme + GMP <=> Adenosine-GDP-cobinamide + alpha-Ribazole (R05223, EC 2.7.8.26). Catalysed by adenosylcobinamide-GDP ribazoletransferase: K3169_22315.

## Siroheme biosynthesis, glutamyl-tRNA => siroheme (module M00846, complete in this genome)
1. L-Glutamyl-tRNA(Glu) => (S)-4-Amino-5-oxopentanoate. Reaction R04109 (hemA), as in step 2 of module M00121.
2. (S)-4-Amino-5-oxopentanoate => 5-Aminolevulinate. Reaction R02272 (hemL), as in step 3 of module M00121.
3. 5-Aminolevulinate => Porphobilinogen. Reaction R00036 (hemB), as in step 4 of module M00121.
4. Porphobilinogen => Hydroxymethylbilane. Reaction R00084 (hemC), as in step 5 of module M00121.
5. Hydroxymethylbilane => Uroporphyrinogen III. Reaction R03165 (K3169_00545), as in step 6 of module M00121.
6. Uroporphyrinogen III => Precorrin 2. 2 S-Adenosyl-L-methionine + Uroporphyrinogen III <=> 2 S-Adenosyl-L-homocysteine + Precorrin 2 (R03194, EC 2.1.1.107). Catalysed by uroporphyrin-III C-methyltransferase / precorrin-2 dehydrogenase / sirohydrochlorin ferrochelatase: cysG (K3169_19800); uroporphyrin-III C-methyltransferase: cobA (K3169_12385); uroporphyrin-III C-methyltransferase: K3169_00550.
7. Precorrin 2 => Sirohydrochlorin. Precorrin 2 + NAD+ <=> Sirohydrochlorin + NADH + H+ (R03947, EC 1.3.1.76). Catalysed by uroporphyrin-III C-methyltransferase / precorrin-2 dehydrogenase / sirohydrochlorin ferrochelatase: cysG.
8. Sirohydrochlorin => Siroheme. Siroheme + 2 H+ <=> Fe2+ + Sirohydrochlorin (R02864, EC 4.99.1.4). Catalysed by uroporphyrin-III C-methyltransferase / precorrin-2 dehydrogenase / sirohydrochlorin ferrochelatase: cysG.

## Cobalamin biosynthesis, anaerobic, uroporphyrinogen III => sirohydrochlorin => cobyrinate a,c-diamide (module M00924, partly present)
1. Uroporphyrinogen III => Precorrin 2. Reaction R03194 (cysG, cobA, K3169_00550), as in step 6 of module M00846.
2. Precorrin 2 => Sirohydrochlorin. Reaction R03947 (cysG), as in step 7 of module M00846.
3. Sirohydrochlorin => Cobalt-sirohydrochlorin. Reaction R05807. No gene is listed for this step.
4. Cobalt-sirohydrochlorin => Cobalt-factor III. Cobalt-sirohydrochlorin + S-Adenosyl-L-methionine <=> Cobalt-factor III + S-Adenosyl-L-homocysteine (R05808, EC 2.1.1.151). Catalysed by precorrin-2/cobalt-factor-2 C20-methyltransferase: K3169_04045.
5. Cobalt-factor III => Cobalt-precorrin 4. S-Adenosyl-L-methionine + Cobalt-factor III + Reduced acceptor <=> S-Adenosyl-L-homocysteine + Cobalt-precorrin 4 + Acceptor (R11580, EC 2.1.1.272). Catalysed by cobalt-precorrin 5A hydrolase / cobalt-factor III methyltransferase / precorrin-3B C17-methyltransferase: cobJ (K3169_04050).
6. Cobalt-precorrin 4 => Cobalt-precorrin 5A. Cobalt-precorrin 4 + S-Adenosyl-L-methionine <=> Cobalt-precorrin 5A + S-Adenosyl-L-homocysteine (R05810, EC 2.1.1.271). Catalysed by precorrin-4/cobalt-precorrin-4 C11-methyltransferase: cobM (K3169_14635).
7. Cobalt-precorrin 5A => Cobalt-precorrin 5B. Cobalt-precorrin 5A + H2O <=> Cobalt-precorrin 5B + Acetaldehyde (R07772, EC 3.7.1.12). Catalysed by cobalt-precorrin 5A hydrolase: K3169_14640; cobalt-precorrin 5A hydrolase / cobalt-factor III methyltransferase / precorrin-3B C17-methyltransferase: cobJ.
8. Cobalt-precorrin 5B => Cobalt-precorrin 6. Cobalt-precorrin 5B + S-Adenosyl-L-methionine <=> Cobalt-precorrin 6 + S-Adenosyl-L-homocysteine (R07773, EC 2.1.1.195). Catalysed by cobalt-precorrin-5B (C1)-methyltransferase: K3169_04025.
9. Cobalt-precorrin 6 => Cobalt-dihydro-precorrin 6. Cobalt-precorrin 6 + NADH + H+ <=> Cobalt-dihydro-precorrin 6 + NAD+ (R05812, EC 1.3.1.106). Catalysed by precorrin-6A/cobalt-precorrin-6A reductase: K3169_04020.
10. Cobalt-dihydro-precorrin 6 => Cobalt-precorrin 7. Cobalt-dihydro-precorrin 6 + S-Adenosyl-L-methionine <=> Cobalt-precorrin 7 + S-Adenosyl-L-homocysteine + CO2 (R07774, EC 2.1.1.196). Catalysed by precorrin-6B C5,15-methyltransferase / cobalt-precorrin-6B C5,C15-methyltransferase: cbiE (K3169_04030).
11. Cobalt-precorrin 7 => Cobalt-precorrin 8. Cobalt-precorrin 7 + S-Adenosyl-L-methionine <=> Cobalt-precorrin 8 + S-Adenosyl-L-homocysteine (R07775, EC 2.1.1.289). Catalysed by precorrin-6B C5,15-methyltransferase / cobalt-precorrin-6B C5,C15-methyltransferase: cbiE.
12. Cobalt-precorrin 8 <=> Cobyrinate (R05814, EC 5.4.99.60). Catalysed by precorrin-8X/cobalt-precorrin-8 methylmutase: K3169_04040.
13. Cobyrinate => Cob(II)yrinate a,c diamide. Cobyrinate + 2 L-Glutamine + 2 ATP + 2 H2O <=> Cob(II)yrinate a,c diamide + 2 L-Glutamate + 2 ADP + 2 Orthophosphate (R05815, EC 6.3.5.11). Catalysed by cobyrinic acid a,c-diamide synthase: K3169_22355.

## Cobalamin biosynthesis, aerobic, uroporphyrinogen III => precorrin 2 => cobyrinate a,c-diamide (module M00925, partly present)
1. Uroporphyrinogen III => Precorrin 2. Reaction R03194 (cysG, cobA, K3169_00550), as in step 6 of module M00846.
2. Precorrin 2 => Precorrin 3A. S-Adenosyl-L-methionine + Precorrin 2 <=> S-Adenosyl-L-homocysteine + Precorrin 3A + H+ (R03948, EC 2.1.1.130). Catalysed by precorrin-2/cobalt-factor-2 C20-methyltransferase: K3169_04045.
3. Precorrin 3A => Precorrin 3B. Precorrin 3A + Oxygen + NADH + H+ <=> Precorrin 3B + NAD+ + H2O (R05217, EC 1.14.13.83). Catalysed by precorrin-3B synthase: cobG (K3169_04035).
4. Precorrin 3B => Precorrin 4. S-Adenosyl-L-methionine + Precorrin 3B <=> S-Adenosyl-L-homocysteine + Precorrin 4 (R05180, EC 2.1.1.131). Catalysed by cobalt-precorrin 5A hydrolase / cobalt-factor III methyltransferase / precorrin-3B C17-methyltransferase: cobJ.
5. Precorrin 4 => Precorrin 5. S-Adenosyl-L-methionine + Precorrin 4 <=> S-Adenosyl-L-homocysteine + Precorrin 5 (R05181, EC 2.1.1.133). Catalysed by precorrin-4/cobalt-precorrin-4 C11-methyltransferase: cobM.
6. Precorrin 5 => Precorrin 6X. Precorrin 6X + Acetate + S-Adenosyl-L-homocysteine <=> Precorrin 5 + S-Adenosyl-L-methionine + H2O (R05219, EC 2.1.1.152). Catalysed by precorrin-6A synthase: cobF (K3169_13545).
7. Precorrin 6X => Precorrin 6Y. Precorrin 6Y + NADP+ <=> Precorrin 6X + NADPH + H+ (R05150, EC 1.3.1.54). Catalysed by precorrin-6A/cobalt-precorrin-6A reductase: K3169_04020.
8. Precorrin 6Y => Precorrin 8X. 2 S-Adenosyl-L-methionine + Precorrin 6Y <=> 2 S-Adenosyl-L-homocysteine + Precorrin 8X + CO2 (R05149, EC 2.1.1.132). Catalysed by precorrin-6B C5,15-methyltransferase / cobalt-precorrin-6B C5,C15-methyltransferase: cbiE.
9. Precorrin 8X <=> Hydrogenobyrinate (R05177, EC 5.4.99.61). Catalysed by precorrin-8X/cobalt-precorrin-8 methylmutase: K3169_04040.
10. Hydrogenobyrinate => Hydrogenobyrinate a,c diamide. Hydrogenobyrinate + 2 L-Glutamine + 2 ATP + 2 H2O <=> Hydrogenobyrinate a,c diamide + 2 Orthophosphate + 2 L-Glutamate + 2 ADP (R05224, EC 6.3.5.9). Catalysed by cobyrinic acid a,c-diamide synthase: K3169_22355.
11. Hydrogenobyrinate a,c diamide => Cob(II)yrinate a,c diamide. Hydrogenobyrinate a,c diamide + Cobalt ion + ATP + H2O <=> Cob(II)yrinate a,c diamide + Orthophosphate + ADP + H+ (R05227, EC 6.6.1.2). Catalysed by cobaltochelatase CobN: cobN (K3169_14660).

## Further reactions
- Coproporphyrin III => Fe-coproporphyrin III. Fe-coproporphyrin III + 2 H+ <=> Coproporphyrin III + Fe2+ (R11329, EC 4.99.1.9). Catalysed by protoporphyrin/coproporphyrin ferrochelatase: hemH.
- Cob(I)yrinate a,c diamide => Adenosyl cobyrinate a,c diamide. Cob(I)yrinate a,c diamide + ATP <=> Adenosyl cobyrinate a,c diamide + Triphosphate (R05220, EC 2.5.1.17). Catalysed by cob(I)alamin adenosyltransferase: K3169_05795; cob(I)alamin adenosyltransferase: cobO.
- Uroporphyrinogen I => Coproporphyrinogen I. Uroporphyrinogen I <=> Coproporphyrinogen I + 4 CO2 (R04972, EC 4.1.1.37). Catalysed by uroporphyrinogen decarboxylase: hemE.
- Protoporphyrin => Magnesium protoporphyrin. ATP + Protoporphyrin + Magnesium cation + H2O <=> ADP + Orthophosphate + Magnesium protoporphyrin + 2 H+ (R03877, EC 6.6.1.1). Catalysed by magnesium chelatase subunit I: K3169_14665.
- Fe2+ => Fe3+. Oxygen + 4 Fe2+ + 4 H+ <=> 4 Fe3+ + 2 H2O (R00078, EC 1.16.3.1). Catalysed by bacterioferritin: K3169_03910, bfr (K3169_23345), bfr (K3169_27065).
- Heme => Heme O. Heme + H2O + trans,trans-Farnesyl diphosphate <=> Heme O + Diphosphate (R07411, EC 2.5.1.141). Catalysed by heme o synthase: cyoE (K3169_07215).
- Heme => Biliverdin-IX-delta + Fe2+. Heme + 3 Reduced acceptor + 3 Oxygen <=> Biliverdin-IX-delta + CO + Fe2+ + 3 Acceptor + 3 H2O (R11816, EC 1.14.99.58). Catalysed by heme oxygenase (biliverdin-IX-beta and delta-forming): K3169_06995, K3169_08410; heme oxygenase (biliverdin-IX-beta and delta-forming): K3169_05835.
- Heme => Biliverdin-IX-beta + Fe2+. Heme + 3 Reduced acceptor + 3 Oxygen <=> Biliverdin-IX-beta + CO + Fe2+ + 3 Acceptor + 3 H2O (R11817, EC 1.14.99.58). Catalysed by heme oxygenase (biliverdin-IX-beta and delta-forming): K3169_06995, K3169_08410; heme oxygenase (biliverdin-IX-beta and delta-forming): K3169_05835.
- Cob(I)alamin => Cobamide coenzyme. ATP + Cob(I)alamin <=> Triphosphate + Cobamide coenzyme (R01492, EC 2.5.1.17). Catalysed by cob(I)alamin adenosyltransferase: K3169_05795; cob(I)alamin adenosyltransferase: cobO.
- Cobinamide => Adenosyl cobinamide. ATP + Cobinamide <=> Triphosphate + Adenosyl cobinamide (R07268, EC 2.5.1.17). Catalysed by cob(I)alamin adenosyltransferase: K3169_05795; cob(I)alamin adenosyltransferase: cobO.

## Modules complete in this genome
- Heme biosynthesis, plants and bacteria, glutamate => heme (M00121)
- Cobalamin biosynthesis, cobyrinate a,c-diamide => cobalamin (M00122)
- Siroheme biosynthesis, glutamyl-tRNA => siroheme (M00846)
